DNA replication - Mycolicibacterium gadium
KEGG pathway mgad03030
Organism: Mycolicibacterium gadium (Prokaryotes > Bacteria > Actinomycetota > Mycolicibacterium)
The steps and any description are KEGG's general ones. This genome's genes are matched to them by orthology.
Class: Genetic Information Processing > Replication and repair

[Genes]
  MGAD_04430: hypothetical protein [K02342; EC 2.7.7.7]
  MGAD_39300: DNA polymerase III subunit epsilon [K02342; EC 2.7.7.7]
  dnaE1 (MGAD_11430): DNA-directed DNA polymerase [K02337; EC 2.7.7.7]
  MGAD_39410: hypothetical protein [K02343; EC 2.7.7.7]
  MGAD_38440: hypothetical protein [K02341; EC 2.7.7.7]
  MGAD_01200: hypothetical protein [K02340; EC 2.7.7.7]
  dnaN (MGAD_42390): DNA polymerase III subunit beta [K02338; EC 2.7.7.7]
  MGAD_42890: replicative DNA helicase [K02314; EC 5.6.2.3]
  dnaG (MGAD_01860): DNA primase [K02316; EC 2.7.7.101]
  ssb (MGAD_42860): single-stranded DNA-binding protein [K03111]
  MGAD_58080: single-stranded DNA-binding protein [K03111]
  rnhA (MGAD_20130): ribonuclease H [K03469; EC 3.1.26.4]
  MGAD_03850: bifunctional RNase H/acid phosphatase [K22316; EC 3.1.26.4, 3.1.3.73]
  rnhB (MGAD_17710): ribonuclease HII [K03470; EC 3.1.26.4]
  MGAD_05280: DNA polymerase I [K02335; EC 2.7.7.7]
  ligA (MGAD_18540): DNA ligase A [K01972; EC 6.5.1.2]
